Tricarboxylic acid cycle in Propionibacterium australiense

Class: Carbohydrate metabolism. Proteins placed by automatic annotation (unreviewed entries).

Sub-pathway: (S)-malate from fumarate
Step 1 of 1: fumarate hydratase (EC 4.2.1.2). Genes: fumC (PROPAUS_1460, A0A383S743)
  (S)-malate = fumarate + H2O [RHEA:12460]

Sub-pathway: isocitrate from oxaloacetate
Step 1 of 2: citrate synthase (unknown stereospecificity) (EC 2.3.3.16); citrate (Si)-synthase (EC 2.3.3.1). Genes: PROPAUS_0984 (A0A383S5F7)
  oxaloacetate + acetyl-CoA + H2O = citrate + CoA + H(+) [RHEA:16845]
Step 2 of 2: aconitate hydratase (EC 4.2.1.3). Genes: PROPAUS_2373 (A0A383S975)
  citrate = D-threo-isocitrate [RHEA:10336]
